Organism: Cognaticolwellia beringensis. Proteins placed by automatic annotation (unreviewed entries).

Sub-pathway: glycine from L-serine
Step 1 of 1: glycine hydroxymethyltransferase (EC 2.1.2.1). Genes: glyA (B5D82_00945, A0A222G515), glyA (B5D82_04865, A0A222G5H4)
  (6R)-5,10-methylene-5,6,7,8-tetrahydrofolate + glycine + H2O = (6S)-5,6,7,8-tetrahydrofolate + L-serine [RHEA:15481]

Pathway: glycine biosynthesis (amino-acid biosynthesis) in Cognaticolwellia beringensis.
